Type IVB secretion/DNA transfer system in Halopiger xanaduensis SH-6

Genome GCF_000217715.1 (Euryarchaeota); 1 of 7 orthologous groups present.

- DotG, Type IVB secretion/DNA transfer system protein DotG/IcmE, contains pentapeptide repeats (COG1357): HALXA_RS06760 (WP_013879568.1, 348 aa)
Not found in this genome: DotC (COG6034), DotD (COG6035), DotE (COG6036), DotF (COG6037), DotH (COG6038), DotN (COG6039)
